Organism: Pseudidiomarina tainanensis. Proteins placed by automatic annotation (unreviewed entries).

Sub-pathway: thiamine diphosphate from thiamine phosphate
Step 1 of 1: thiamine-phosphate kinase (EC 2.7.4.16). Genes: thiL (SAMN04488070_2160, A0A1I6HVP2), thiL (DET45_10619, A0A317Q896)
  thiamine phosphate + ATP = thiamine diphosphate + ADP [RHEA:15913]

Not placed at a step:
Member: tRNA uracil 4-sulfurtransferase (EC 2.8.1.4). Genes: thiI (SAMN04488070_2155, A0A1I6HVI2), thiI (DET45_10614, A0A317Q9S3)
  [ThiI sulfur-carrier protein]-S-sulfanyl-L-cysteine + a uridine in tRNA + 2 reduced [2Fe-2S]-[ferredoxin] + ATP + H(+) = [ThiI sulfur-carrier protein]-L-cysteine + a 4-thiouridine in tRNA + 2 oxidized [2Fe-2S]-[ferredoxin] + AMP + diphosphate [RHEA:24176]
  [ThiS sulfur-carrier protein]-C-terminal Gly-Gly-AMP + S-sulfanyl-L-cysteinyl-[cysteine desulfurase] + AH2 = [ThiS sulfur-carrier protein]-C-terminal-Gly-aminoethanethioate + L-cysteinyl-[cysteine desulfurase] + A + AMP + 2 H(+) [RHEA:43340]

Pathway: thiamine diphosphate biosynthesis (cofactor biosynthesis) in Pseudidiomarina tainanensis.
